Pathway: Butanoate metabolism - Paraburkholderia hospita
KEGG pathway phs00650
Organism: Paraburkholderia hospita (Prokaryotes > Bacteria > Betaproteobacteria > Paraburkholderia)
Projected from a reference pathway through KEGG orthologs, so not all of it need apply to this organism.
Class: Metabolism > Carbohydrate metabolism

## GABA (gamma-Aminobutyrate) shunt (module M00027, partly present)
1. L-Glutamate => 4-Aminobutanoate. Reaction R00261. No gene is listed for this step.
2. 4-Aminobutanoate <=> Succinate semialdehyde. 4-Aminobutanoate + 2-Oxoglutarate <=> Succinate semialdehyde + L-Glutamate (R01648, EC 2.6.1.19). Catalysed by 4-aminobutyrate aminotransferase: C2L64_21475. Alternatively: 4-Aminobutanoate + Pyruvate <=> Succinate semialdehyde + L-Alanine (R10178, EC 2.6.1.96). Catalysed by 4-aminobutyrate---pyruvate transaminase: C2L64_24465.
3. Succinate semialdehyde => Succinate. Succinate semialdehyde + NAD+ + H2O <=> Succinate + NADH + H+ (R00713, EC 1.2.1.16). Catalysed by succinate-semialdehyde dehydrogenase / glutarate-semialdehyde dehydrogenase: gabD (C2L64_21470), gabD (C2L64_32360), gabD (C2L64_36965), gabD (C2L64_50655), C2L64_29375, C2L64_25645, C2L64_23770. Alternatively: Succinate semialdehyde + NADP+ + H2O <=> Succinate + NADPH + H+ (R00714, EC 1.2.1.16, 1.2.1.79). Catalysed by succinate-semialdehyde dehydrogenase / glutarate-semialdehyde dehydrogenase: gabD, C2L64_29375, C2L64_25645, C2L64_23770.

## Ketone body biosynthesis, acetyl-CoA => acetoacetate/3-hydroxybutyrate/acetone (module M00088, partly present)
1. Acetyl-CoA <=> Acetoacetyl-CoA. 2 Acetyl-CoA <=> CoA + Acetoacetyl-CoA (R00238, EC 2.3.1.9). Catalysed by acetyl-CoA C-acetyltransferase: C2L64_08990, C2L64_09025, C2L64_47575, C2L64_20010, C2L64_01150, C2L64_09955, C2L64_41855, C2L64_08690.
2. Acetoacetyl-CoA + Acetyl-CoA => (S)-3-Hydroxy-3-methylglutaryl-CoA. Reaction R01978. No gene is listed for this step.
3. (S)-3-Hydroxy-3-methylglutaryl-CoA => Acetoacetate + Acetyl-CoA. (S)-3-Hydroxy-3-methylglutaryl-CoA <=> Acetyl-CoA + Acetoacetate (R01360, EC 4.1.3.4). Catalysed by hydroxymethylglutaryl-CoA lyase: C2L64_32540, C2L64_36740, C2L64_43030, C2L64_22025, C2L64_01085, C2L64_35795, C2L64_21135.
4. Acetoacetate <=> (R)-3-Hydroxybutanoate. (R)-3-Hydroxybutanoate + NAD+ <=> Acetoacetate + NADH + H+ (R01361, EC 1.1.1.30). Catalysed by 3-hydroxybutyrate dehydrogenase: C2L64_11185, C2L64_13020, C2L64_26235, C2L64_40220.
5. From the product of step 3: Acetoacetate => Acetone. Acetoacetate <=> Acetone + CO2 (R01366, EC 4.1.1.4). Catalysed by acetoacetate decarboxylase: C2L64_26230, C2L64_27150.

## Further reactions
- Acetoacetate <=> Acetoacetyl-CoA. Succinyl-CoA + Acetoacetate <=> Succinate + Acetoacetyl-CoA (R00410, EC 2.8.3.5). Catalysed by 3-oxoacid CoA-transferase subunit A: C2L64_05305; 3-oxoacid CoA-transferase subunit B: C2L64_05310.
- Acetoacetate => Acetoacetyl-CoA. ATP + Acetoacetate + CoA <=> AMP + Diphosphate + Acetoacetyl-CoA (R01357, EC 6.2.1.16). Catalysed by acetoacetyl-CoA synthetase: C2L64_14175.
- Propan-2-ol <=> Acetone. Propan-2-ol + NAD+ <=> Acetone + NADH + H+ (R10703, EC 1.1.1.-). Catalysed by alcohol dehydrogenase: C2L64_40060; NAD+-dependent secondary alcohol dehydrogenase Adh1: C2L64_20480.
- Methyl acetate => Methanol. Methyl acetate + H2O <=> Acetate + Methanol (R10705, EC 3.1.1.114). Catalysed by methyl acetate hydrolase: C2L64_08220.
- Succinate <=> Fumarate. Quinone + Succinate <=> Hydroquinone + Fumarate (R02164, EC 1.3.5.1). Catalysed by succinate dehydrogenase flavoprotein subunit: C2L64_43340, C2L64_31940; succinate dehydrogenase iron-sulfur subunit: sdhB (C2L64_43335), sdhB (C2L64_31935); succinate dehydrogenase cytochrome b subunit: sdhC (C2L64_43350), sdhC (C2L64_31950); succinate dehydrogenase membrane anchor subunit: sdhD (C2L64_43345), sdhD (C2L64_31945).
- (R)-Malate <=> Pyruvate. (R)-Malate + NAD+ <=> Pyruvate + CO2 + NADH + H+ (R00215, EC 1.1.1.83). Catalysed by tartrate dehydrogenase/decarboxylase / D-malate dehydrogenase: C2L64_36970, C2L64_41320.
- Pyruvate => (S)-2-Acetolactate. (S)-2-Acetolactate + CO2 <=> 2 Pyruvate (R00226, EC 2.2.1.6). Catalysed by acetolactate synthase I/II/III large subunit: ilvB (C2L64_34015), C2L64_17860, ilvB (C2L64_11525), C2L64_32600, C2L64_11785, C2L64_33555; acetolactate synthase I/III small subunit: C2L64_11520.
- (R)-Acetoin <=> (R,R)-Butane-2,3-diol. (R,R)-Butane-2,3-diol + NAD+ <=> (R)-Acetoin + NADH + H+ (R02946, EC 1.1.1.4). Catalysed by (R,R)-butanediol dehydrogenase / meso-butanediol dehydrogenase / diacetyl reductase: C2L64_24300, C2L64_20920; meso-butanediol dehydrogenase / (S,S)-butanediol dehydrogenase / diacetyl reductase: C2L64_20910.
- Diacetyl => (R)-Acetoin. (R)-Acetoin + NAD+ <=> Diacetyl + NADH + H+ (R02855, EC 1.1.1.303). Catalysed by (R,R)-butanediol dehydrogenase / meso-butanediol dehydrogenase / diacetyl reductase: C2L64_24300, C2L64_20920; meso-butanediol dehydrogenase / (S,S)-butanediol dehydrogenase / diacetyl reductase: C2L64_20910.
- Diacetyl => (S)-Acetoin. Diacetyl + NADH + H+ <=> (S)-Acetoin + NAD+ (R09078, EC 1.1.1.304). Catalysed by meso-butanediol dehydrogenase / (S,S)-butanediol dehydrogenase / diacetyl reductase: C2L64_20910; meso-butanediol dehydrogenase / (S,S)-butanediol dehydrogenase / diacetyl reductase: C2L64_49720.
- (S)-Acetoin <=> (S,S)-Butane-2,3-diol. (S,S)-Butane-2,3-diol + NAD+ <=> (S)-Acetoin + NADH + H+ (R03707, EC 1.1.1.76). Catalysed by meso-butanediol dehydrogenase / (S,S)-butanediol dehydrogenase / diacetyl reductase: C2L64_20910; meso-butanediol dehydrogenase / (S,S)-butanediol dehydrogenase / diacetyl reductase: C2L64_49720.
- Butanal => Butanoyl-CoA. Butanal + CoA + NAD+ <=> Butanoyl-CoA + NADH + H+ (R01172, EC 1.2.1.10). Catalysed by acetaldehyde dehydrogenase: C2L64_35635.
- Butanoyl-CoA => Crotonoyl-CoA. Butanoyl-CoA + FAD <=> FADH2 + Crotonoyl-CoA (R01175, EC 1.3.8.1). Catalysed by butyryl-CoA dehydrogenase: C2L64_01140.
- Crotonoyl-CoA <=> (S)-3-Hydroxybutanoyl-CoA. (S)-3-Hydroxybutanoyl-CoA <=> Crotonoyl-CoA + H2O (R03026, EC 4.2.1.150, 4.2.1.17). Catalysed by enoyl-CoA hydratase: C2L64_16025, C2L64_51885; short-chain-enoyl-CoA hydratase: C2L64_35305, C2L64_41925, C2L64_51595.
- (S)-3-Hydroxybutanoyl-CoA <=> Acetoacetyl-CoA. (S)-3-Hydroxybutanoyl-CoA + NAD+ <=> Acetoacetyl-CoA + NADH + H+ (R01975, EC 1.1.1.35). Catalysed by 3-hydroxyacyl-CoA dehydrogenase: C2L64_41860, C2L64_44210, C2L64_02165, C2L64_08700.
- (S)-3-Hydroxybutanoyl-CoA <=> Acetoacetyl-CoA. (S)-3-Hydroxybutanoyl-CoA + NADP+ <=> Acetoacetyl-CoA + NADPH + H+ (R01976, EC 1.1.1.157). Catalysed by 3-hydroxybutyryl-CoA dehydrogenase: C2L64_07835, C2L64_32210, C2L64_11320, C2L64_41345.
- (R)-3-Hydroxybutanoyl-CoA <=> Acetoacetyl-CoA. (R)-3-Hydroxybutanoyl-CoA + NADP+ <=> Acetoacetyl-CoA + NADPH + H+ (R01977, EC 1.1.1.36). Catalysed by acetoacetyl-CoA reductase: C2L64_45300, C2L64_09020, C2L64_47570, C2L64_37045, C2L64_31090, C2L64_50915, C2L64_51385.
- (R)-3-Hydroxybutanoyl-CoA <=> Crotonoyl-CoA. (R)-3-Hydroxybutanoyl-CoA <=> Crotonoyl-CoA + H2O (R03027, EC 4.2.1.55). Catalysed by 3-hydroxybutyryl-CoA dehydratase: C2L64_24150, C2L64_42385.
- (R)-3-Hydroxybutanoyl-CoA <=> Poly-beta-hydroxybutyrate. n (R)-3-Hydroxybutanoyl-CoA <=> Poly-beta-hydroxybutyrate + n CoA (R04254, EC 2.3.1.304). Catalysed by poly[(R)-3-hydroxyalkanoate] polymerase subunit PhaC: C2L64_09030, C2L64_24145, C2L64_41410, C2L64_20685.
- Poly-beta-hydroxybutyrate <=> (R)-3-((R)-3-Hydroxybutanoyloxy)butanoate. Poly-beta-hydroxybutyrate + H2O <=> Poly[(R)-3-hydroxybutanoate]x + (R)-3-((R)-3-Hydroxybutanoyloxy)butanoate (R05118, EC 3.1.1.75). Catalysed by poly(3-hydroxybutyrate) depolymerase: C2L64_47835, C2L64_11835, C2L64_32200.
- 4-Hydroxybutanoic acid <=> Succinate semialdehyde. 4-Hydroxybutanoic acid + NAD+ <=> Succinate semialdehyde + NADH + H+ (R01644, EC 1.1.1.61). Catalysed by 4-hydroxybutyrate dehydrogenase: C2L64_05070, C2L64_35875.
- Maleic acid <=> Fumarate (R01087, EC 5.2.1.1). Catalysed by maleate isomerase: C2L64_35375, C2L64_08100, C2L64_46580.
- Succinyl-CoA <=> Succinate. Succinyl-CoA + Acetate <=> Acetyl-CoA + Succinate (R10343, EC 2.8.3.18). Catalysed by succinyl-CoA:acetate CoA-transferase: C2L64_27675.
- meso-2,3-Butanediol <=> (S)-Acetoin. meso-2,3-Butanediol + NAD+ <=> (S)-Acetoin + NADH + H+ (R10504, EC 1.1.1.-). Catalysed by (R,R)-butanediol dehydrogenase / meso-butanediol dehydrogenase / diacetyl reductase: C2L64_24300, C2L64_20920.
- meso-2,3-Butanediol <=> (R)-Acetoin. meso-2,3-Butanediol + NAD+ <=> (R)-Acetoin + NADH + H+ (R10505, EC 1.1.1.-). Catalysed by meso-butanediol dehydrogenase / (S,S)-butanediol dehydrogenase / diacetyl reductase: C2L64_20910; meso-butanediol dehydrogenase / (S,S)-butanediol dehydrogenase / diacetyl reductase: C2L64_49720.
- Propane => Propan-2-ol. Propane + NADH + H+ + Oxygen <=> Propan-2-ol + NAD+ + H2O (R10702, EC 1.14.13.227). Catalysed by propane 2-monooxygenase large subunit: C2L64_20505; propane 2-monooxygenase small subunit: C2L64_20515; propane monooxygenase reductase component: C2L64_20510; propane monooxygenase coupling protein: C2L64_20520.
